Target: DYNC2I2
Organism: Homo sapiens
Evidence: text mining, prediction, high-throughput screens or automatic expansion of pathway diagrams; not curated as such by hand
Identifier: Q96EX3
Protein name: Cytoplasmic dynein 2 intermediate chain 2

Text-mined or predicted regulation:
E2F4 (Transcription factor E2F4) regulates transcription of DYNC2I2 [ENCODE-proximal, HTRIdb, PAZAR, DoRothEA confidence D; PMID 17531812]
Transcription factors without a cited paper, each regulates transcription of DYNC2I2: CTCF, EGR1, ESR1, ETS1, FOXA1, MITF, STAT1, TFAP2C, ZNF263 [PAZAR, DoRothEA confidence D]; E2F1 [ENCODE-proximal, PAZAR, DoRothEA confidence D]; ELK4, KLF5, SIX5, TEAD2, TFAP2A, TGIF2, ZHX1, ZNF197 [ReMap, DoRothEA confidence D]; PAX5, YY1 [ENCODE-proximal]